Organism: Ureibacillus xyleni. Proteins placed by automatic annotation (unreviewed entries).

Sub-pathway: 5-phospho-alpha-D-ribose 1-diphosphate from D-ribose 5-phosphate (route I)
Step 1 of 1: ribose-phosphate diphosphokinase (EC 2.7.6.1). Genes: prs (SAMN05880501_12027, A0A285TRL5)
  D-ribose 5-phosphate + ATP = 5-phospho-alpha-D-ribose 1-diphosphate + AMP + H(+) [RHEA:15609]

Not placed at a step:
Member: phosphopentomutase (EC 5.4.2.7). Genes: deoB (SAMN05880501_101763, A0A285RJ64)
  alpha-D-ribose 1-phosphate = D-ribose 5-phosphate [RHEA:18793]
  2-deoxy-alpha-D-ribose 1-phosphate = 2-deoxy-D-ribose 5-phosphate [RHEA:27658]

Pathway: 5-phospho-alpha-D-ribose 1-diphosphate biosynthesis (metabolic intermediate biosynthesis) in Ureibacillus xyleni.
